Organism: Bergeyella cardium HPQL, genome GCF_009914665.1 (Bacteroidota); 3 of 10 orthologous groups of one pathway present.

- AcoB, Pyruvate/2-oxoglutarate/acetoin dehydrogenase complex, dehydrogenase (E1) component, beta subunit (COG0022; EC 1.2.4.1): DBX24_RS03395 (WP_120488377.1, 327 aa), DBX24_RS07085 (WP_160224407.1, 808 aa)
- AceF, Pyruvate/2-oxoglutarate dehydrogenase complex, dihydrolipoamide acyltransferase (E2) component (COG0508; EC 2.3.1.12): DBX24_RS01790 (WP_120488631.1, 412 aa), DBX24_RS07430 (WP_160224451.1, 437 aa), DBX24_RS07915 (WP_160224511.1, 525 aa)
- AcoA, TPP-dependent pyruvate or acetoin dehydrogenase subunit alpha (COG1071; EC 1.2.4.1): DBX24_RS07085 (WP_160224407.1, 808 aa), DBX24_RS07910 (WP_160224510.1, 334 aa)
Not found in this genome: PorA (COG0674), PorB (COG1013), PorG (COG1014), PorD (COG1144), PflD (COG1882), AceE (COG2609), PDC1 (COG3961)

Pathway or system: Pyruvate oxidation.
